CTP biosynthesis via de novo pathway in Niallia nealsonii

Class: Pyrimidine metabolism. Proteins placed by automatic annotation (unreviewed entries).

Sub-pathway: UDP from UMP (UMPK route)
Step 1 of 1: UMP kinase (EC 2.7.4.22). Genes: pyrH (CWS01_04255, A0A2N0Z5X8)
  UMP + ATP = UDP + ADP [RHEA:24400]

Sub-pathway: CTP from UDP
Step 2 of 2: CTP synthase (glutamine hydrolyzing) (EC 6.3.4.2). Genes: pyrG (CWS01_16865, A0A2N0YZ99)
  UTP + L-glutamine + ATP + H2O = CTP + L-glutamate + ADP + phosphate + 2 H(+) [RHEA:26426]
  UTP + NH4(+) + ATP = CTP + ADP + phosphate + 2 H(+) [RHEA:16597]
  L-glutamine + H2O = L-glutamate + NH4(+) [RHEA:15889]
